Organism: Brassica oleracea
Source: MapMan bin assignment (PLAZA 5.0)

Genes assigned to this bin (2):
- BolC5t32787H
- BolC8t48244H

MapMan bin: Protein homeostasis > ubiquitin-proteasome system > 26S proteasome > 20S core particle > beta-type components > component beta type-4
Identifier: 19.2.5.1.2.4
Parent bin: Protein homeostasis > ubiquitin-proteasome system > 26S proteasome > 20S core particle > beta-type components
